MapMan bin: Vesicle trafficking > multi-pathway trafficking regulation > clathrin coated vesicle (CCV) machinery > CCV plasma membrane detachment
Species: Zea mays
Database: MapMan bin assignment (MapMan store resource 537)
Identifier: 22.5.1.9
Parent bin: Vesicle trafficking > multi-pathway trafficking regulation > clathrin coated vesicle (CCV) machinery
Child terms with annotated genes: Vesicle trafficking > multi-pathway trafficking regulation > clathrin coated vesicle (CCV) machinery > CCV plasma membrane detachment > dynamin (DRP2) (5)

Vesicle trafficking > multi-pathway trafficking regulation > clathrin coated vesicle (CCV) machinery > CCV plasma membrane detachment > dynamin (DRP2) (5):
LOC103627697, LOC100286124, Zm00001d051815, LOC103637796, LOC103643299
